7,8-dihydroneopterin triphosphate biosynthesis in Microscilla marina ATCC 23134

Class: Cofactor biosynthesis. Proteins placed by automatic annotation (unreviewed entries).

Sub-pathway: 7,8-dihydroneopterin triphosphate from GTP
Step 1 of 1: GTP cyclohydrolase I (EC 3.5.4.16). Genes: folE (M23134_06896, A1ZQ86), folE (M23134_01656, A1ZSS2)
  GTP + H2O = 7,8-dihydroneopterin 3'-triphosphate + formate + H(+) [RHEA:17473]
